Glycolysis in Sinomicrobium kalidii HD2P242

Genome GCF_021183825.1 (Bacteroidota); 10 of 18 orthologous groups present.

- Pgi, Glucose-6-phosphate isomerase (COG0166; EC 5.3.1.9): LS482_RS07645 (WP_233031185.1, 547 aa)
- PfkA, 6-phosphofructokinase, ATP- or PPi-dependent (COG0205; EC 2.7.1.11;EC 2.7.1.90): LS482_RS03345 (WP_233030339.1, 328 aa), LS482_RS13505 (WP_233028047.1, 324 aa)
- RbsK, 6-phosphofructokinase, ribokinase family (COG0524; EC 2.7.1.11): LS482_RS07040 (WP_233031046.1, 308 aa), LS482_RS14620 (WP_233028256.1, 307 aa), LS482_RS16445 (WP_233028603.1, 334 aa)
- Fba, Fructose bisphosphate aldolase, class II (COG0191; EC 4.1.2.13): LS482_RS03100 (WP_233030291.1, 355 aa)
- TpiA, Triosephosphate isomerase (COG0149; EC 5.3.1.1): LS482_RS17755 (WP_233028853.1, 249 aa)
- GapA, Glyceraldehyde-3-phosphate dehydrogenase (COG0057; EC 1.2.1.12): LS482_RS03340 (WP_233030338.1, 333 aa), LS482_RS14770 (WP_233028293.1, 343 aa), LS482_RS18235 (WP_233028946.1, 482 aa)
- Pgk, 3-phosphoglycerate kinase (COG0126; EC 2.7.2.3): LS482_RS09190 (WP_233031487.1, 396 aa)
- GpmI, Phosphoglycerate mutase, BPG-independent (COG0696; EC 5.4.2.12): LS482_RS17840 (WP_233028868.1, 505 aa)
- Eno, Enolase (COG0148; EC 4.2.1.11): LS482_RS12835 (WP_233027918.1, 429 aa)
- PykF, Pyruvate kinase (COG0469; EC 2.7.1.40): LS482_RS07005 (WP_233031040.1, 476 aa)
Not found in this genome: Glk (COG0837), Hxk (COG5026), OxdD (COG2140), Pfk2 (COG4809), Fba1 (COG3588), FbaB (COG1830), GpmA (COG0588), ApgM (COG3635)
